7-cyano-7-deazaguanine biosynthesis in Cupriavidus agavae

Class: Purine metabolism. Proteins placed by automatic annotation (unreviewed entries).

Member: 6-carboxytetrahydropterin synthase (EC 4.1.2.50). Genes: EV147_1049 (A0A4Q7S6X2)
  7,8-dihydroneopterin 3'-triphosphate + H2O = 6-carboxy-5,6,7,8-tetrahydropterin + triphosphate + acetaldehyde + 2 H(+) [RHEA:27966]
Member: 7-carboxy-7-deazaguanine synthase (EC 4.3.99.3). Genes: queE (EV147_1048, A0A4Q7S9A5)
  6-carboxy-5,6,7,8-tetrahydropterin + H(+) = 7-carboxy-7-carbaguanine + NH4(+) [RHEA:27974]
Member: 7-cyano-7-deazaguanine synthase (EC 6.3.4.20). Genes: queC (EV147_0397, A0A4Q7S6C0)
  7-carboxy-7-carbaguanine + NH4(+) + 2 ATP = 7-cyano-7-carbaguanine + 2 AMP + 2 diphosphate + 2 H(+) [RHEA:27982]
